Organism: Sinocyclocheilus rhinocerous. Proteins placed by automatic annotation (unreviewed entries).

Member. Genes: LOC107705620 (A0A673HY86), LOC107748537 (A0A673JRB9), inpp4a (A0A673K5Q7)
  1D-myo-inositol 3,4-bisphosphate + H2O = 1D-myo-inositol 3-phosphate + phosphate [RHEA:43388]
  1D-myo-inositol 1,3,4-trisphosphate + H2O = 1D-myo-inositol 1,3-bisphosphate + phosphate [RHEA:43392]
Member. Genes: LOC107705620 (A0A673I1P5), LOC107748537 (A0A673K0U0), inpp4a (A0A673K374), LOC107721597 (A0A673KG66)
  1D-myo-inositol 1,3,4-trisphosphate + H2O = 1D-myo-inositol 1,3-bisphosphate + phosphate [RHEA:43392]
  1D-myo-inositol 3,4-bisphosphate + H2O = 1D-myo-inositol 3-phosphate + phosphate [RHEA:43388]

Pathway: phosphatidylinositol signaling pathway (signal transduction) in Sinocyclocheilus rhinocerous.
